Coenzyme F420 biosynthesis in Blastococcus xanthinilyticus

Class: Cofactor biosynthesis. Proteins placed by automatic annotation (unreviewed entries).

Member: phosphoenolpyruvate guanylyltransferase (EC 2.7.7.105). Genes: fbiD (BD833_111132, A0A5S5CSS6)
  phosphoenolpyruvate + GTP + H(+) = enolpyruvoyl-2-diphospho-5'-guanosine + diphosphate [RHEA:30519]
